# Phytohormone action > signalling peptides > NCRP (non-cysteine-rich-peptide) category > CEP-peptide activity

Organism: Aegilops tauschii
Source: MapMan bin assignment (PLAZA 5.0)

Phytohormone action > signalling peptides > NCRP (non-cysteine-rich-peptide) category > CEP-peptide activity > CEP-precursor polypeptide (3):
AET5Gv20575200, AET5Gv20575100, AET3Gv20357800

Phytohormone action > signalling peptides > NCRP (non-cysteine-rich-peptide) category > CEP-peptide activity > CEP-peptide receptor (CEPR) (2):
AET4Gv20189700 AET5Gv20034600

Identifier: 11.10.1.3
Parent bin: Phytohormone action > signalling peptides > NCRP (non-cysteine-rich-peptide) category
Child terms with annotated genes: Phytohormone action > signalling peptides > NCRP (non-cysteine-rich-peptide) category > CEP-peptide activity > CEP-precursor polypeptide (3); Phytohormone action > signalling peptides > NCRP (non-cysteine-rich-peptide) category > CEP-peptide activity > CEP-peptide receptor (CEPR) (2)
